Pathway: Glyoxylate and dicarboxylate metabolism - Methylococcus sp. EFPC2
KEGG pathway meef00630
Organism: Methylococcus sp. EFPC2 (Prokaryotes > Bacteria > other Gammaproteobacteria > Methylococcus)
Derived from the reference map by orthology, which does not show that the pathway is active here.
Only part of this genome's gene assignments is listed here.
Class: Metabolism > Carbohydrate metabolism

Photorespiration (module M00532, partly present):
(1) D-Ribulose 1,5-bisphosphate => 2-Phosphoglycolate + 3-Phospho-D-glycerate. D-Ribulose 1,5-bisphosphate + Oxygen <=> 3-Phospho-D-glycerate + 2-Phosphoglycolate (R03140, EC 4.1.1.39). Catalysed by ribulose-bisphosphate carboxylase large chain: JWZ97_14195.
(2) 2-Phosphoglycolate => Glycolate. 2-Phosphoglycolate + H2O <=> Glycolate + Orthophosphate (R01334, EC 3.1.3.18). Catalysed by phosphoglycolate phosphatase: JWZ97_14315.
(3) Glycolate + Oxygen <=> Glyoxylate + Hydrogen peroxide (R00475, EC 1.1.3.15). Catalysed by glycolate dehydrogenase FAD-binding subunit: glcE (JWZ97_02450); glycolate dehydrogenase iron-sulfur subunit: glcF (JWZ97_02445).
(4) Hydrogen peroxide => Oxygen. Reaction R00009.
(5) From the product of step 3: Glyoxylate + L-Glutamate => 2-Oxoglutarate + Glycine. Glycine + 2-Oxoglutarate <=> Glyoxylate + L-Glutamate (R00372, EC 2.6.1.44). Catalysed by alanine-glyoxylate transaminase / serine-glyoxylate transaminase / serine-pyruvate transaminase: JWZ97_01305.
* Alternative to step 5: Glyoxylate => Glycine. L-Alanine + Glyoxylate <=> Pyruvate + Glycine (R00369, EC 2.6.1.44). Catalysed by alanine-glyoxylate transaminase / serine-glyoxylate transaminase / serine-pyruvate transaminase: JWZ97_01305.
(6) Glycine => L-Serine. 5,10-Methylenetetrahydrofolate + Glycine + H2O <=> Tetrahydrofolate + L-Serine (R00945, EC 2.1.2.1). Catalysed by glycine hydroxymethyltransferase: JWZ97_02270.
(7) L-Serine + Glyoxylate <=> Hydroxypyruvate + Glycine (R00588, EC 2.6.1.45). Catalysed by alanine-glyoxylate transaminase / serine-glyoxylate transaminase / serine-pyruvate transaminase: JWZ97_01305.
(8) Hydroxypyruvate => D-Glycerate. Reaction R01388 or R01392.
(9) D-Glycerate => 3-Phospho-D-glycerate. Reaction R01514.
(10) From the product of step 7: Glycine => Ammonia. Glycine + Tetrahydrofolate + NAD+ <=> 5,10-Methylenetetrahydrofolate + Ammonia + CO2 + NADH + H+ (R01221, EC 1.4.1.27). Catalysed by glycine cleavage system P protein (glycine dehydrogenase): gcvP (JWZ97_03540); dihydrolipoyl dehydrogenase: lpdA (JWZ97_16985); glycine cleavage system T protein (aminomethyltransferase): gcvT (JWZ97_03545); glycine cleavage system H protein: gcvH (JWZ97_13400).

Further reactions:
* L-erythro-3-Methylmalyl-CoA => Propanoyl-CoA + Glyoxylate. Propanoyl-CoA + Glyoxylate <=> L-erythro-3-Methylmalyl-CoA (R00934, EC 4.1.3.24). Catalysed by malyl-CoA/(S)-citramalyl-CoA lyase: JWZ97_01880.
* Glyoxylate <=> L-Malyl-CoA. L-Malyl-CoA <=> Acetyl-CoA + Glyoxylate (R00473, EC 4.1.3.24). Catalysed by malyl-CoA/(S)-citramalyl-CoA lyase: JWZ97_01880.
* Acetyl-CoA + Oxaloacetate <=> Citrate. Citrate + CoA <=> Acetyl-CoA + H2O + Oxaloacetate (R00351, EC 2.3.3.1). Catalysed by citrate synthase: JWZ97_07185.
* Citrate <=> cis-Aconitate. Citrate <=> cis-Aconitate + H2O (R01325, EC 4.2.1.3). Catalysed by aconitate hydratase 2 / 2-methylisocitrate dehydratase: acnB (JWZ97_01820).
* cis-Aconitate <=> Isocitrate. Isocitrate <=> cis-Aconitate + H2O (R01900, EC 4.2.1.3). Catalysed by aconitate hydratase 2 / 2-methylisocitrate dehydratase: acnB.
* Formate <=> CO2. Formate + NAD+ <=> H+ + CO2 + NADH (R00519, EC 1.17.1.9). Catalysed by formate dehydrogenase major subunit: fdnG (JWZ97_13145), fdhF (JWZ97_18600); formate dehydrogenase subunit gamma: JWZ97_18610.
* (S)-Malate => L-Malyl-CoA. ATP + (S)-Malate + CoA <=> ADP + Orthophosphate + L-Malyl-CoA (R01256, EC 6.2.1.9). Catalysed by malate-CoA ligase subunit alpha: sucD (JWZ97_01890); malate-CoA ligase subunit beta: sucC (JWZ97_01885).
* Glycolate => Glyoxylate. Glycolate + Acceptor <=> Glyoxylate + Reduced acceptor (R00476, EC 1.1.99.14). Catalysed by glycolate dehydrogenase FAD-binding subunit: glcE; glycolate dehydrogenase iron-sulfur subunit: glcF.
* L-Glutamate => L-Glutamine. ATP + L-Glutamate + Ammonia <=> ADP + Orthophosphate + L-Glutamine (R00253, EC 6.3.1.2). Catalysed by glutamine synthetase: glnA (JWZ97_11760).
* L-Glutamine + 2-Oxoglutarate => L-Glutamate. 2 L-Glutamate + 2 Oxidized ferredoxin <=> L-Glutamine + 2-Oxoglutarate + 2 Reduced ferredoxin + 2 H+ (R00021, EC 1.4.7.1). Catalysed by glutamate synthase (ferredoxin): gltB (JWZ97_07345).
* Acetate => Acetyl-CoA. ATP + Acetate + CoA <=> AMP + Diphosphate + Acetyl-CoA (R00235, EC 6.2.1.1). Catalysed by acetyl-CoA synthetase: acs (JWZ97_05330).

Modules complete in this genome:
* Glycine cleavage system (M00621)
